Organism: Chlorocebus sabaeus
Source: Rat Genome Database Pathway Ontology annotations
Evidence codes: ISO sequence orthology

Genes annotated directly: ISO from SMPDB (17):
ACOX2, AKR1C4, AKR1D1, AMACR, BAAT, CH25H, CYP27A1, CYP39A1, CYP46A1, CYP7A1, CYP7B1, CYP8B1, HSD17B4, HSD3B7, LIPA, SCP2, SLC27A5

Pathway: cerebrotendinous xanthomatosis pathway
The cerebrotendinous type of xanthomatosis is caused by mutation in the CYP27A1 gene - a sterol hydrolase involved in the oxidation of side chain sterol intermediates. It affects many tissues, predominantly the brain and lungs.
Identifier: PW:0001475
Synonyms: cerebrotendinous xanthomatosis disease pathway
Parent terms: is a xanthomatosis pathway; is a inborn error of lipid metabolism pathway
